L-valine biosynthesis in Ruegeria conchae

Class: Amino-acid biosynthesis. Proteins placed by automatic annotation (unreviewed entries).

Sub-pathway: L-valine from pyruvate
Step 1 of 4: acetolactate synthase (EC 2.2.1.6). Genes: CLV75_0916 (A0A497ZNC7), CLV75_0917 (A0A497ZNF6)
  2 pyruvate + H(+) = (2S)-2-acetolactate + CO2 [RHEA:25249]
Step 2 of 4: ketol-acid reductoisomerase (NADP(+)) (EC 1.1.1.86); ketol-acid reductoisomerase [NAD(P)(+)] (EC 1.1.1.383). Genes: ilvC (CLV75_0201, A0A497ZSN8)
  (2R)-2,3-dihydroxy-3-methylbutanoate + NADP(+) = (2S)-2-acetolactate + NADPH + H(+) [RHEA:22068]
  (2R,3R)-2,3-dihydroxy-3-methylpentanoate + NADP(+) = (S)-2-ethyl-2-hydroxy-3-oxobutanoate + NADPH + H(+) [RHEA:13493]
Step 3 of 4: dihydroxy-acid dehydratase (EC 4.2.1.9). Genes: ilvD (CLV75_4287, A0A497YTG9)
  (2R,3R)-2,3-dihydroxy-3-methylpentanoate = (S)-3-methyl-2-oxopentanoate + H2O [RHEA:27694]
  (2R)-2,3-dihydroxy-3-methylbutanoate = 3-methyl-2-oxobutanoate + H2O [RHEA:24809]
Step 4 of 4: branched-chain-amino-acid transaminase (EC 2.6.1.42). Genes: ilvE (CLV75_2882, A0A497Z4X6)
  L-leucine + 2-oxoglutarate = 4-methyl-2-oxopentanoate + L-glutamate [RHEA:18321]
  L-valine + 2-oxoglutarate = 3-methyl-2-oxobutanoate + L-glutamate [RHEA:24813]
  L-isoleucine + 2-oxoglutarate = (S)-3-methyl-2-oxopentanoate + L-glutamate [RHEA:24801]
